Organism: Arcticibacter tournemirensis. Proteins placed by automatic annotation (unreviewed entries).

Sub-pathway: L-valine from pyruvate
Step 1 of 4: acetolactate synthase (EC 2.2.1.6). Genes: ilvN (F1649_12580, A0A5M9H5M7), ilvB (F1649_12575, A0A5M9H8P2)
  2 pyruvate + H(+) = (2S)-2-acetolactate + CO2 [RHEA:25249]
Step 3 of 4: dihydroxy-acid dehydratase (EC 4.2.1.9). Genes: ilvD (F1649_12570, A0A5M9H6G5)
  (2R,3R)-2,3-dihydroxy-3-methylpentanoate = (S)-3-methyl-2-oxopentanoate + H2O [RHEA:27694]
  (2R)-2,3-dihydroxy-3-methylbutanoate = 3-methyl-2-oxobutanoate + H2O [RHEA:24809]
Step 4 of 4: branched-chain-amino-acid transaminase (EC 2.6.1.42). Genes: F1649_14565 (A0A5M9H8I1)
  L-isoleucine + 2-oxoglutarate = (S)-3-methyl-2-oxopentanoate + L-glutamate [RHEA:24801]
  L-leucine + 2-oxoglutarate = 4-methyl-2-oxopentanoate + L-glutamate [RHEA:18321]
  L-valine + 2-oxoglutarate = 3-methyl-2-oxobutanoate + L-glutamate [RHEA:24813]

Not placed at a step:
Other members. Genes: ilvC (F1649_12585, A0A4V1KIN9)

Pathway: L-valine biosynthesis (amino-acid biosynthesis) in Arcticibacter tournemirensis.
